ADP-L-glycero-beta-D-manno-heptose biosynthesis in Vibrio nigripulchritudo

Class: Nucleotide-sugar biosynthesis. Proteins placed by automatic annotation (unreviewed entries).

Sub-pathway: ADP-L-glycero-beta-D-manno-heptose from D-glycero-beta-D-manno-heptose 7-phosphate
Step 1 of 4: D-glycero-beta-D-manno-heptose-7-phosphate kinase (EC 2.7.1.167); D-glycero-beta-D-manno-heptose 1-phosphate adenylyltransferase (EC 2.7.7.70). Genes: hldE (VIBNI_A0195, U4K1J0)
  D-glycero-beta-D-manno-heptose 7-phosphate + ATP = D-glycero-beta-D-manno-heptose 1,7-bisphosphate + ADP + H(+) [RHEA:27473]
  D-glycero-beta-D-manno-heptose 1-phosphate + ATP + H(+) = ADP-D-glycero-beta-D-manno-heptose + diphosphate [RHEA:27465]
Step 4 of 4: ADP-glyceromanno-heptose 6-epimerase (EC 5.1.3.20). Genes: hldD (VIBNI_A3684, U4KA73)
  ADP-D-glycero-beta-D-manno-heptose = ADP-L-glycero-beta-D-manno-heptose [RHEA:17577]
